L-serine biosynthesis in Algibacter luteus

Class: Amino-acid biosynthesis. Proteins placed by automatic annotation (unreviewed entries).

Sub-pathway: L-serine from 3-phospho-D-glycerate
Step 2 of 3: phosphoserine transaminase (EC 2.6.1.52). Genes: serC (SAMN05216261_2797, A0A1M6GJC9)
  O-phospho-L-serine + 2-oxoglutarate = 3-phosphooxypyruvate + L-glutamate [RHEA:14329]
  4-(phosphooxy)-L-threonine + 2-oxoglutarate = (R)-3-hydroxy-2-oxo-4-phosphooxybutanoate + L-glutamate [RHEA:16573]
